Organism: Neophocaena asiaeorientalis asiaeorientalis. Proteins placed by automatic annotation (unreviewed entries).

Sub-pathway: L-alanine and anthranilate from L-kynurenine
Step 1 of 1: kynureninase (EC 3.7.1.3). Genes: KYNU (A0A341BCG6)
  3-hydroxy-L-kynurenine + H2O = 3-hydroxyanthranilate + L-alanine + H(+) [RHEA:25143]
  L-kynurenine + H2O = anthranilate + L-alanine + H(+) [RHEA:16813]

Sub-pathway: kynurenate from L-kynurenine
Step 1 of 2: kynurenine--oxoglutarate transaminase (EC 2.6.1.7); cysteine-S-conjugate beta-lyase (EC 4.4.1.13); kynurenine--glyoxylate transaminase (EC 2.6.1.63). Genes: KYAT3 (A0A341BB16)
  L-kynurenine + 2-oxoglutarate = kynurenate + L-glutamate + H2O [RHEA:65560]
  an S-substituted L-cysteine + H2O = a thiol + pyruvate + NH4(+) [RHEA:18121]
  L-kynurenine + glyoxylate = kynurenate + glycine + H2O [RHEA:65896]
  3-hydroxy-L-kynurenine + glyoxylate = xanthurenate + glycine + H2O [RHEA:65900]

Pathway: L-kynurenine degradation (amino-acid degradation) in Neophocaena asiaeorientalis asiaeorientalis.
